Pentose phosphate pathway in Selenomonas infelix ATCC 43532
Subsystem of AGORA2 Selenomonas infelix ATCC 43532, a genome-scale metabolic model of Selenomonas infelix ATCC 43532, version 2.01. It holds 11 reactions and 14 genes.

- 2-Dehydro-3-deoxy-D-gluconate 6-phosphate <-> Glyceraldehyde 3-phosphate + Pyruvate in the cytosol. 2-dehydro-3-deoxy-D-gluconate-6-phosphate (EC 4.1.2.14), encoded by (HMPREF9334_RS05350 or HMPREF9334_RS05340) and (HMPREF9334_RS05350 or HMPREF9334_RS05340). MetaNetX MNXR55318.
- 2-deoxy-D-ribose 5-phosphate(2-) <-> Acetaldehyde + Glyceraldehyde 3-phosphate in the cytosol. 2-Deoxy-D-ribose-5-phosphate acetaldehyde-lyase (EC 4.1.2.4), encoded by HMPREF9334_RS01155. MetaNetX MNXR50871.
- alpha-D-Ribose 5-phosphate + D-xylulose 5-phosphate(2-) <-> Glyceraldehyde 3-phosphate + Sedoheptulose 7-phosphate in the cytosol. Transketolase (EC 2.2.1.1), encoded by HMPREF9334_RS02920 or HMPREF9334_RS02925. MetaNetX MNXR104868.
- D-Erythrose 4-phosphate + D-xylulose 5-phosphate(2-) <-> D-Fructose 6-phosphate + Glyceraldehyde 3-phosphate in the cytosol. Transketolase (EC 2.2.1.1), encoded by HMPREF9334_RS02920 or HMPREF9334_RS02925. KEGG R01830; MetaNetX MNXR104869.
- ATP + Sedoheptulose 7-phosphate -> ADP + H+ + Sedoheptulose 1,7-bisphosphate in the cytosol. ATPSedoheptulose 7-phosphate 1-phosphotransferase (EC 2.7.1.11), encoded by HMPREF9334_RS03310 or HMPREF9334_RS05035. MetaNetX MNXR4174.
- Sedoheptulose 1,7-bisphosphate <-> Dihydroxyacetone phosphate + D-Erythrose 4-phosphate in the cytosol. Sedoheptulose 1,7-bisphosphate D-glyceraldehyde-3-phosphate-lyase (EC 4.1.2.13), encoded by HMPREF9334_RS02845 or HMPREF9334_RS03925. MetaNetX MNXR2186.
- alpha-D-Ribose 1-phosphate <-> alpha-D-Ribose 5-phosphate in the cytosol. Phosphopentomutase (EC 5.4.2.-, 5.4.2.2, 5.4.2.7), encoded by HMPREF9334_RS06590. MetaNetX MNXR103115.
- ATP + alpha-D-Ribose 5-phosphate <-> AMP + H+ + 5-Phospho-alpha-D-ribose 1-diphosphate in the cytosol. Phosphoribosylpyrophosphate Synthetase (EC 2.7.6.1), encoded by HMPREF9334_RS00175. MetaNetX MNXR103215.
- alpha-D-Ribose 5-phosphate <-> D-ribulose 5-phosphate(2-) in the cytosol. Ribose-5-Phosphate Isomerase (EC 5.3.1.6), encoded by HMPREF9334_RS06215. MetaNetX MNXR104084.
- D-ribulose 5-phosphate(2-) <-> D-xylulose 5-phosphate(2-) in the cytosol. Ribulose 5-Phosphate 3-Epimerase (EC 5.1.3.1), encoded by HMPREF9334_RS10990 or HMPREF9334_RS00410. KEGG R01529; MetaNetX MNXR104083.
- 2-Deoxy-D-ribose 1-phosphate <-> 2-deoxy-D-ribose 5-phosphate(2-) in the cytosol. 2-Deoxy-D-Ribose 1-Phosphate 1, 5-Phosphomutase Ec:5.4.2.7, encoded by HMPREF9334_RS06590. MetaNetX MNXR4396.

Genes: HMPREF9334_RS01155, HMPREF9334_RS05350, HMPREF9334_RS05340, HMPREF9334_RS02845, HMPREF9334_RS03925, HMPREF9334_RS03310, HMPREF9334_RS05035, HMPREF9334_RS06590, HMPREF9334_RS00175, HMPREF9334_RS10990, HMPREF9334_RS00410, HMPREF9334_RS06215, HMPREF9334_RS02920, HMPREF9334_RS02925